Guanine degradation in Callosobruchus maculatus

Class: Purine metabolism. Proteins placed by automatic annotation (unreviewed entries).

Sub-pathway: xanthine from guanine
Step 1 of 1: guanine deaminase (EC 3.5.4.3). Genes: CALMAC_LOCUS2865 (A0A653BQ23)
  guanine + H2O + H(+) = xanthine + NH4(+) [RHEA:14665]

Not placed at a step:
Other members. Genes: CALMAC_LOCUS2865 (A0A653BQB7)
